One subsystem of AGORA2 Streptococcus mitis SPAR10, a genome-scale metabolic model of Streptococcus mitis SPAR10, version 2.01: 7 reactions and 1 gene.

1. adenosylcobyric acid synthase (glutamine-hydrolysing), EC 6.3.5.10
   Adenosyl cobyrinate diamide + 4 ATP + 4 L-glutamine + 4 H2O => adenosyl-cobyric acid + 4 ADP + 4 L-glutamate + 4 H+ + 4 phosphate  (cytosol)
   Genes: 1159208.3.974.peg

2. Cobinamide adenyltransferase, EC 2.5.1.17
   ATP + Cobinamide + H+ <=> Adenosyl cobinamide + triphosphate(5-)  (cytosol)

3. Adenosyl cobinamide kinase, EC 2.7.1.156
   Adenosyl cobinamide + ATP => Adenosyl cobinamide phosphate + ADP + H+  (cytosol)

4. Adenosyl cobinamide phosphate guanyltransferase, EC 2.7.1.156
   Adenosyl cobinamide phosphate + GTP + H+ => Adenosine-GDP-cobinamide + Diphosphate  (cytosol)

5. Adenosylcobalamin 5-phosphate synthase, EC 3.1.3.73
   Adenosine-GDP-cobinamide + N1-(alpha-D-ribosyl)-5,6-dimethylbenzimidazole => Adenosylcobalamin + GMP + H+  (cytosol)

6. Oxygen Independent coproporphyrinogen-III oxidase, EC 1.3.99.22
   2 S-Adenosyl-L-methionine + Coproporphyrinogen III => 2 CO2 + 2 5-Deoxyadenosine + 2 L-methionine + Protoporphyrinogen IX  (cytosol)

7. alpha-ribazole 5-phosphate phosphatase, EC 3.1.3.-
   N1-(5-Phospho-alpha-D-ribosyl)-5,6-dimethylbenzimidazole + H2O => phosphate + N1-(alpha-D-ribosyl)-5,6-dimethylbenzimidazole  (cytosol)

Subsystem: Vitamin B12 metabolism